10089 (GEMsforTrophicLevels): Fatty acid desaturation (even-chain)
Organism: Mus caroli
12 reactions and 6 genes.

1. Stearoyl Coenzyme A 9-Desaturase (HMR_2281), EC 1.14.19.1
   H+ + myristoyl-CoA + NADPH + O2 → (9E)-tetradecenoyl-CoA + 2 H2O + NADP+  (cytosol)
   Genes: LOC110285623 [MGP_CAROLIEiJ_G0022996] or LOC110285774 [MGP_CAROLIEiJ_G0022997]

2. Stearoyl Coenzyme A 9-Desaturase (HMR_2282), EC 1.14.19.1
   H+ + myristoyl-CoA + NADPH + O2 → (7Z)-tetradecenoyl-CoA + 2 H2O + NADP+  (cytosol)
   Genes: LOC110285623 [MGP_CAROLIEiJ_G0022996] or LOC110285774 [MGP_CAROLIEiJ_G0022997]

3. Stearoyl Coenzyme A 9-Desaturase (HMR_2284), EC 1.14.19.1
   H+ + myristoyl-CoA + NADPH + O2 → 5-tetradecenoyl-CoA + 2 H2O + NADP+  (cytosol)
   Genes: LOC110285623 [MGP_CAROLIEiJ_G0022996] or LOC110285774 [MGP_CAROLIEiJ_G0022997]

4. HMR_2286, EC 1.14.19.1
   H+ + NADPH + O2 + palmitoyl-CoA → 2 H2O + NADP+ + palmitoleoyl-CoA  (cytosol)
   Genes: LOC110285623 [MGP_CAROLIEiJ_G0022996] or LOC110285774 [MGP_CAROLIEiJ_G0022997]

5. Stearoyl Coenzyme A 9-Desaturase (HMR_2287), EC 1.14.19.1
   H+ + NADPH + O2 + palmitoyl-CoA → 7-hexadecenoyl-CoA + 2 H2O + NADP+  (cytosol)
   Genes: LOC110285623 [MGP_CAROLIEiJ_G0022996] or LOC110285774 [MGP_CAROLIEiJ_G0022997]

6. Stearoyl Coenzyme A 9-Desaturase (HMR_2292), EC 1.14.19.1
   H+ + NADPH + O2 + stearoyl-CoA → (13Z)-octadecenoyl-CoA + 2 H2O + NADP+  (cytosol)
   Genes: LOC110285623 [MGP_CAROLIEiJ_G0022996] or LOC110285774 [MGP_CAROLIEiJ_G0022997]

7. Stearoyl Coenzyme A 9-Desaturase (HMR_2293), EC 1.14.19.1
   H+ + NADPH + O2 + stearoyl-CoA → cis-vaccenoyl-CoA + 2 H2O + NADP+  (cytosol)
   Genes: LOC110285623 [MGP_CAROLIEiJ_G0022996] or LOC110285774 [MGP_CAROLIEiJ_G0022997]

8. HMR_2294, EC 1.14.19.1
   H+ + NADPH + O2 + stearoyl-CoA → 2 H2O + NADP+ + oleoyl-CoA  (cytosol)
   Genes: Fads6 [MGP_CAROLIEiJ_G0017394] or LOC110285623 [MGP_CAROLIEiJ_G0022996] or LOC110285774 [MGP_CAROLIEiJ_G0022997]

9. HMR 2359 (HMR_2359), EC 1.14.19.-
   H+ + NADPH + O2 + oleoyl-CoA → (6Z,9Z)-octadecadienoyl-CoA + 2 H2O + NADP+  (cytosol)
   Genes: Fads3 [MGP_CAROLIEiJ_G0022679] or Fads2 [MGP_CAROLIEiJ_G0022680] or Fads1 [MGP_CAROLIEiJ_G0022681]

10. Stearoyl Coenzyme A 9-Desaturase (HMR_2295), EC 1.14.19.1
   H+ + NADPH + O2 + stearoyl-CoA → (9E)-octadecenoyl-CoA + 2 H2O + NADP+  (cytosol)
   Genes: LOC110285623 [MGP_CAROLIEiJ_G0022996] or LOC110285774 [MGP_CAROLIEiJ_G0022997]

11. Stearoyl Coenzyme A 9-Desaturase (HMR_2296), EC 1.14.19.1
   H+ + NADPH + O2 + stearoyl-CoA → (7Z)-octadecenoyl-CoA + 2 H2O + NADP+  (cytosol)
   Genes: LOC110285623 [MGP_CAROLIEiJ_G0022996] or LOC110285774 [MGP_CAROLIEiJ_G0022997]

12. HMR 2365 (HMR_2365), EC 1.14.19.-
   (8Z,11Z)-eicosadienoyl-CoA + H+ + NADPH + O2 → (5Z,8Z,11Z)-eicosatrienoyl-CoA + 2 H2O + NADP+  (cytosol)
   Genes: Fads3 [MGP_CAROLIEiJ_G0022679] or Fads2 [MGP_CAROLIEiJ_G0022680] or Fads1 [MGP_CAROLIEiJ_G0022681]

Genes: LOC110285623, LOC110285774, Fads6, Fads3, Fads2, Fads1